Organism: Jeotgalibaca porci. Proteins placed by automatic annotation (unreviewed entries).

Member: tRNA uracil 4-sulfurtransferase (EC 2.8.1.4). Genes: thiI (G7058_02635, A0A6G7WFH9)
  [ThiI sulfur-carrier protein]-S-sulfanyl-L-cysteine + a uridine in tRNA + 2 reduced [2Fe-2S]-[ferredoxin] + ATP + H(+) = [ThiI sulfur-carrier protein]-L-cysteine + a 4-thiouridine in tRNA + 2 oxidized [2Fe-2S]-[ferredoxin] + AMP + diphosphate [RHEA:24176]
  [ThiS sulfur-carrier protein]-C-terminal Gly-Gly-AMP + S-sulfanyl-L-cysteinyl-[cysteine desulfurase] + AH2 = [ThiS sulfur-carrier protein]-C-terminal-Gly-aminoethanethioate + L-cysteinyl-[cysteine desulfurase] + A + AMP + 2 H(+) [RHEA:43340]

Pathway: thiamine diphosphate biosynthesis (cofactor biosynthesis) in Jeotgalibaca porci.
